Organism: Galdieria sulphuraria
Source: MapMan bin assignment (Mercator4 X4, Ensembl Plants 39)

Genes assigned to this bin (1):
- Gasu_05350 (ferredoxin--NADP+ reductase)

MapMan bin: Coenzyme metabolism > iron-sulfur cluster assembly machineries > mitochondrial ISC system > assembly phase > adrenodoxin oxidoreductase component
Identifier: 7.11.2.1.6
Parent bin: Coenzyme metabolism > iron-sulfur cluster assembly machineries > mitochondrial ISC system > assembly phase
